Organism: Thalassiosira oceanica. Proteins placed by automatic annotation (unreviewed entries).

Sub-pathway: (R)-pantoate from 3-methyl-2-oxobutanoate
Step 1 of 2: 3-methyl-2-oxobutanoate hydroxymethyltransferase (EC 2.1.2.11). Genes: THAOC_10568 (K0SSA9)
  (6R)-5,10-methylene-5,6,7,8-tetrahydrofolate + 3-methyl-2-oxobutanoate + H2O = 2-dehydropantoate + (6S)-5,6,7,8-tetrahydrofolate [RHEA:11824]

Sub-pathway: (R)-pantothenate from (R)-pantoate and beta-alanine
Step 1 of 1: pantoate--beta-alanine ligase (AMP-forming) (EC 6.3.2.1). Genes: THAOC_09375 (K0SVB4)
  (R)-pantoate + beta-alanine + ATP = (R)-pantothenate + AMP + diphosphate + H(+) [RHEA:10912]

Pathway: (R)-pantothenate biosynthesis (cofactor biosynthesis) in Thalassiosira oceanica.
